# Carbohydrate metabolism > starch metabolism > degradation > phosphorylation > phosphoglucan, water dikinase (PWD)

Organism: Beta vulgaris subsp. vulgaris
Source: MapMan bin assignment (MapMan store resource 534)

Genes assigned to this bin (1):
- bv3_064960_inps

Identifier: 3.2.3.1.2
Parent bin: Carbohydrate metabolism > starch metabolism > degradation > phosphorylation
